# D-Amino acid metabolism - Malassezia vespertilionis
KEGG pathway mves00470
Organism: Malassezia vespertilionis (Eukaryotes > Fungi > Basidiomycetes > Malasseziomycetes)
Projected from a reference pathway through KEGG orthologs, so not all of it need apply to this organism.
Only part of this genome's gene assignments is listed here.
Class: Metabolism > Metabolism of other amino acids

[Reactions]
  cis-4-Hydroxy-D-proline => 1-Pyrroline-4-hydroxy-2-carboxylate. cis-4-Hydroxy-D-proline + Oxygen <=> 1-Pyrroline-4-hydroxy-2-carboxylate + Hydrogen peroxide (R04221, EC 1.4.3.3). Catalysed by D-amino-acid oxidase: MVES1_002401 (80901908).
  D-Ornithine => 5-Amino-2-oxopentanoic acid. D-Ornithine + H2O + Oxygen <=> 5-Amino-2-oxopentanoic acid + Ammonia + Hydrogen peroxide (R02457, EC 1.4.3.3). Catalysed by D-amino-acid oxidase: MVES1_002401.
  D-Arginine => 5-Guanidino-2-oxopentanoate. D-Arginine + H2O + Oxygen <=> 5-Guanidino-2-oxopentanoate + Ammonia + Hydrogen peroxide (R02923, EC 1.4.3.3). Catalysed by D-amino-acid oxidase: MVES1_002401.
  D-Proline => 1-Pyrroline-2-carboxylate. D-Proline + Oxygen <=> 1-Pyrroline-2-carboxylate + Hydrogen peroxide (R02894, EC 1.4.3.3). Catalysed by D-amino-acid oxidase: MVES1_002401.
